One subsystem of 2025884.3 (emmamglass/ProbioticsAndWomensHealth), a genome-scale metabolic model of Aggregatibacter kilianii: 28 reactions and 34 genes.
The model file names no subsystems; reactions are grouped by the subsystem or pathway that their identifiers have in BiGG, VMH, KEGG or MetaCyc, so a group may be only a fragment of its pathway.
Identifiers like aap:NT05HA_1257 are KEGG genes, often of other species, which seem to stand in for this genome's matching genes.

1. Aldose 1-epimerase, EC 5.1.3.3
   D-Glucose ⇌ beta-D-Glucose  (cytosol)
   Genes: aap:NT05HA_1257

2. Glucokinase, EC 2.7.1.1, 2.7.1.2
   ATP + beta-D-Glucose ⇌ ADP + H+ + beta-D-Glucose 6-phosphate  (cytosol)
   Genes: rim:ROI_25600 or hee:hmeg3_19115 or phs:C2L64_03465 or toc:Toce_1809

3. Glucose-6-Phosphate Isomerase, EC 5.1.3.15, 5.3.1.9
   D-glucose-6-phosphate ⇌ beta-D-Glucose 6-phosphate  (cytosol)
   Genes: aaz:ADJ80_07640 or aap:NT05HA_1062 or xax:XACM_4168

4. Glucose-6-Phosphate Isomerase, EC 5.3.1.9
   beta-D-Glucose 6-phosphate ⇌ D-fructose-6-phosphate  (cytosol)
   Genes: aaz:ADJ80_07640

5. ATP:oxaloacetate carboxy-lyase (transphosphorylating), EC 4.1.1.49
   Oxaloacetate + ATP ⇌ ADP + CO2 + Phosphoenolpyruvate  (cytosol)
   Genes: aseg:NCTC10977_00170

6. ATP:pyruvate 2-O-phosphotransferase, EC 2.7.1.40
   ADP + Phosphoenolpyruvate + H+ ⇌ ATP + Pyruvate  (cytosol)
   Genes: aaz:ADJ80_08300

7. pyruvate dehydrogenase E1 component alpha subunit, EC 1.2.4.1, 2.2.1.6, 4.1.1.1
   Pyruvate + TPP + H+ → CO2 + 2-Hydroxyethyl-ThPP  (cytosol)
   Genes: aseg:NCTC10977_01516 or aaz:ADJ80_01385 or aap:NT05HA_0656 or aaz:ADJ80_08545 or aaz:ADJ80_01390

8. 2-(alpha-Hydroxyethyl)thiamine diphosphate:lipoamide, EC 1.2.4.1
   Lipoamide + 2-Hydroxyethyl-ThPP ⇌ TPP + S-Acetyldihydrolipoamide  (cytosol)
   Genes: aap:NT05HA_0656

9. DIHYDLIPACETRANS-RXN, EC 2.3.1.12
   Dihydrolipoamide + Acetyl-CoA ⇌ S-Acetyldihydrolipoamide + CoA  (cytosol)
   Genes: aaz:ADJ80_07515

10. Gtp:Oxaloacetate Carboxy-Lyase (Adding Gtp;Phosphoenolpyruvate-Forming), EC 4.1.1.32
   Oxaloacetate + GTP ⇌ CO2 + GDP + Phosphoenolpyruvate  (cytosol)
   Genes: tbz:BK011_03200

11. 14-3-2-protein, EC 4.2.1.11
   2-Phospho-D-glycerate ⇌ H2O + Phosphoenolpyruvate  (cytosol)
   Genes: hay:C3V42_01915

12. ALCOHOL-DEHYDROG-RXN, EC 1.1.1.1, 1.1.1.71
   Ethanol + NAD ⇌ NADH + H+ + Acetaldehyde  (cytosol)
   Genes: aaz:ADJ80_10465 or ret:RHE_PF00203

13. Phosphoglucomutase, EC 5.4.2.2, 5.4.2.5
   Glucose-1-phosphate ⇌ D-glucose-6-phosphate  (cytosol)
   Genes: salx:SALLE_v1c03860

14. 2-Phospho-D-glycerate 2,3-phosphomutase, EC 5.4.2.1, 5.4.2.11, 5.4.2.12
   3-Phosphoglycerate ⇌ 2-Phospho-D-glycerate  (cytosol)
   Genes: aap:NT05HA_2107

15. Protein-N(pai)-phosphohistidine:sugar N(pai)-phosphotransferase, EC 2.7.1.69
   Salicin + Protein N-pros-phosphohistidine ⇌ Salicin-6P + Protein histidine  (cytosol)
   Genes: aaz:ADJ80_07355

16. Protein-N(pai)-phosphohistidine:sugar N(pai)-phosphotransferase, EC 2.7.1.69
   Protein N-pros-phosphohistidine + ALPHA-D-GLUCOSE ⇌ 6-O-phosphonato-alpha-D-glucopyranose + Protein histidine  (cytosol)
   Genes: aaz:ADJ80_07355

17. Protein-N(pai)-phosphohistidine:sugar N(pai)-phosphotransferase, EC 2.7.1.69
   Ursin + Protein N-pros-phosphohistidine ⇌ Arbutin-6P + Protein histidine  (cytosol)
   Genes: aaz:ADJ80_07355

18. ATP:alpha-D-glucose 6-phosphotransferase, EC 2.7.1.1, 2.7.1.2
   ATP + ALPHA-D-GLUCOSE ⇌ ADP + H+ + 6-O-phosphonato-alpha-D-glucopyranose  (cytosol)
   Genes: rim:ROI_25600 or hee:hmeg3_19115 or phs:C2L64_03465 or toc:Toce_1809

19. RXN-6182, EC 5.3.1.9
   6-O-phosphonato-alpha-D-glucopyranose ⇌ 6-O-phosphonato-beta-D-fructofuranose  (cytosol)
   Genes: aaz:ADJ80_07640

20. D-fructose 1,6-diphosphatase, EC 3.1.3.11
   1,6-di-O-phosphonato-beta-D-fructofuranose + H2O ⇌ Phosphate + 6-O-phosphonato-beta-D-fructofuranose  (cytosol)
   Genes: aap:NT05HA_1988 or aap:NT05HA_1408

21. 6-phosphofructokinase, EC 2.7.1.11
   ATP + 6-O-phosphonato-beta-D-fructofuranose ⇌ ADP + H+ + 1,6-di-O-phosphonato-beta-D-fructofuranose  (cytosol)
   Genes: aaz:ADJ80_05075

22. 1,6-Diphosphofructose aldolase, EC 4.1.2.13
   1,6-di-O-phosphonato-beta-D-fructofuranose ⇌ Glycerone-phosphate + Glyceraldehyde3-phosphate  (cytosol)
   Genes: aaz:ADJ80_01360 or dov:DSCO28_33870

23. Triosephosphate Isomerase, EC 5.3.1.1
   Glyceraldehyde3-phosphate ⇌ Glycerone-phosphate  (cytosol)
   Genes: aaz:ADJ80_04995

24. 3-phosphoglyceraldehyde dehydrogenase, EC 1.2.1.12, 1.2.1.59
   NAD + Phosphate + Glyceraldehyde3-phosphate ⇌ NADH + H+ + 1,3-Bisphospho-D-glycerate  (cytosol)
   Genes: aaz:ADJ80_11005

25. 3-PGK, EC 2.7.2.3
   ATP + 3-Phosphoglycerate ⇌ ADP + 1,3-Bisphospho-D-glycerate  (cytosol)
   Genes: dsd:GD606_04755 or aaz:ADJ80_01355

26. Alpha-D-Glucose-1-Phosphate Phosphohydrolase, EC 3.1.3.10
   H2O + Glucose-1-phosphate → Phosphate + ALPHA-D-GLUCOSE  (cytosol)
   Genes: aaz:ADJ80_02970

27. Enzyme N6-(Dihydrolipoyl)Lysine:Nad+ Oxidoreductase; Dihydrolipoyl Dehydrogenase, EC 1.8.1.4
   Dihydrolipoamide-E + NAD ⇌ NADH + H+ + Enzyme N6-(lipoyl)lysine  (cytosol)
   Genes: aaz:ADJ80_07520

28. Itp:Oxaloacetate Carboxy-Lyase (Adding Itp; Phosphoenolpyruvate-Forming), EC 4.1.1.32
   Oxaloacetate + ITP → CO2 + Phosphoenolpyruvate + IDP  (cytosol)
   Genes: tbz:BK011_03200

Genes: aap:NT05HA_1988, aap:NT05HA_1408, aap:NT05HA_1257, aseg:NCTC10977_00170, aaz:ADJ80_10465, ret:RHE_PF00203, aaz:ADJ80_07515, salx:SALLE_v1c03860, aaz:ADJ80_04995, aseg:NCTC10977_01516, aaz:ADJ80_01385, aap:NT05HA_0656, aaz:ADJ80_08545, aaz:ADJ80_01390, aap:NT05HA_2107, aaz:ADJ80_07355, rim:ROI_25600, hee:hmeg3_19115, phs:C2L64_03465, toc:Toce_1809, aaz:ADJ80_01360, dov:DSCO28_33870, aaz:ADJ80_07640, aap:NT05HA_1062, xax:XACM_4168, dsd:GD606_04755, aaz:ADJ80_01355, aaz:ADJ80_08300, aaz:ADJ80_11005, aaz:ADJ80_05075, aaz:ADJ80_02970, aaz:ADJ80_07520, tbz:BK011_03200, hay:C3V42_01915

Subsystem: Glycolysis / Gluconeogenesis